A KEGG organism pathway
Organism: Thiocapsa sp. M50B4 (Prokaryotes > Bacteria > other Gammaproteobacteria > Thiocapsa)
Projected from a reference pathway through KEGG orthologs, so not all of it need apply to this organism.

[Reaction sequence 1 (genes listed for only part of it)]
1) D-Glucose 1-phosphate => ADP-glucose. ATP + D-Glucose 1-phosphate <=> Diphosphate + ADP-glucose (R00948, EC 2.7.7.27). Catalysed by glucose-1-phosphate adenylyltransferase: glgC (KFB96_00500), KFB96_10595, glgC (KFB96_18835).
2) ADP-glucose => Amylose. ADP-glucose + Amylose <=> ADP + Amylose (R02421, EC 2.4.1.21). Catalysed by starch synthase: glgA (KFB96_20675), KFB96_25410, glgA (KFB96_26160).
3) Amylose => Starch. Reaction R02110. No gene is listed for this step.
4) Starch => Maltodextrin. Starch + n H2O <=> (n+1) Maltodextrin (R11261, EC 3.2.1.68). Catalysed by isoamylase: glgX (KFB96_02150), glgX (KFB96_03440).
5) Maltodextrin <=> 1-alpha-D-[(1->4)-alpha-D-Glucosyl](n-1)-alpha-D-glucopyranoside. Reaction R01824. No gene is listed for this step.
6) 1-alpha-D-[(1->4)-alpha-D-Glucosyl](n-1)-alpha-D-glucopyranoside => alpha,alpha-Trehalose. Reaction R11256. No gene is listed for this step.

[Reaction sequence 2]
1) Starch => D-Glucose 1-phosphate. Starch + Orthophosphate <=> Amylose + D-Glucose 1-phosphate (R02111, EC 2.4.1.1). Catalysed by glycogen phosphorylase: KFB96_17395, KFB96_22740; 4-alpha-glucanotransferase: malQ (KFB96_20970); 4-alpha-glucanotransferase: KFB96_03445.
2) D-Glucose 1-phosphate <=> D-Glucose 6-phosphate (R08639, EC 5.4.2.2). Catalysed by phosphoglucomutase: KFB96_23475; phosphomannomutase / phosphoglucomutase: KFB96_17930.

[Further reactions]
D-Glucose 1-phosphate => UDP-glucose. UTP + D-Glucose 1-phosphate <=> Diphosphate + UDP-glucose (R00289, EC 2.7.7.9). Catalysed by UTP--glucose-1-phosphate uridylyltransferase: galU (KFB96_12745).
D-Glucose 1-phosphate => CDP-glucose. CTP + D-Glucose 1-phosphate <=> Diphosphate + CDP-glucose (R00956, EC 2.7.7.33). Catalysed by glucose-1-phosphate cytidylyltransferase: rfbF (KFB96_07720).
D-Glucose => D-Glucose 6-phosphate. ATP + D-Glucose <=> ADP + D-Glucose 6-phosphate (R00299, EC 2.7.1.2). Catalysed by glucokinase: glk (KFB96_09255).
D-Glucose 6-phosphate <=> D-Fructose 6-phosphate (R00771, EC 5.3.1.9). Catalysed by glucose-6-phosphate isomerase: pgi (KFB96_26170).
alpha-Maltose 1-phosphate => Amylose. alpha-Maltose 1-phosphate + Amylose(n) <=> Orthophosphate + Amylose(n+2) (R09994, EC 2.4.99.16). Catalysed by starch synthase (maltosyl-transferring): KFB96_20670.
Cellobiose => D-Glucose. Cellobiose + H2O <=> 2 D-Glucose (R00306, EC 3.2.1.21). Catalysed by beta-glucosidase: KFB96_20680, KFB96_20905.
Cellulose => Cellodextrin. Cellulose + H2O <=> Cellulose + Cellodextrin (R11307, EC 3.2.1.4). Catalysed by endoglucanase: KFB96_17435.
Cellodextrin => Cellobiose + D-Glucose. Cellodextrin + (n-2) H2O <=> (n-2) D-Glucose + Cellobiose (R02887, EC 3.2.1.21). Catalysed by beta-glucosidase: KFB96_20680, KFB96_20905.
Cellodextrin <=> Cellobiose (R11308, EC 3.2.1.4). Catalysed by endoglucanase: KFB96_17435.
Maltose => D-Glucose + Amylose. Amylose + n D-Glucose <=> n Maltose (R05196, EC 2.4.1.25). Catalysed by 4-alpha-glucanotransferase: malQ; 4-alpha-glucanotransferase: KFB96_03445.
UDP-glucose => Sucrose 6'-phosphate. UDP-glucose + D-Fructose 6-phosphate <=> UDP + Sucrose 6'-phosphate (R00766, EC 2.4.1.14). Catalysed by sucrose-phosphate synthase: KFB96_10540.
D-Fructose => D-Fructose 6-phosphate. ATP + D-Fructose <=> ADP + D-Fructose 6-phosphate (R00760, EC 2.7.1.4). Catalysed by fructokinase: KFB96_10550.
Sucrose => D-Fructose + Amylose. Sucrose + Amylose <=> D-Fructose + Amylose (R01823, EC 2.4.1.4). Catalysed by amylosucrase: KFB96_10555.
beta-D-Glucoside => D-Glucose. beta-D-Glucoside + H2O <=> D-Glucose + ROH (R03527, EC 3.2.1.21). Catalysed by beta-glucosidase: KFB96_20680, KFB96_20905.

Name of this pathway: Starch and sucrose metabolism - Thiocapsa sp. M50B4
KEGG pathway thim00500
Class: Metabolism > Carbohydrate metabolism
